Pentose phosphate pathway in Billgrantia gudaonensis

Class: Carbohydrate degradation. Proteins placed by automatic annotation (unreviewed entries).

Sub-pathway: D-ribose 5-phosphate from D-ribulose 5-phosphate (non-oxidative stage)
Step 1 of 1: ribose-5-phosphate isomerase (EC 5.3.1.6). Genes: rpiA (SAMN04487954_102114, A0A1G8PL11)
  aldehydo-D-ribose 5-phosphate = D-ribulose 5-phosphate [RHEA:14657]

Sub-pathway: D-glyceraldehyde 3-phosphate and beta-D-fructose 6-phosphate from D-ribose 5-phosphate and D-xylulose 5-phosphate (non-oxidative stage)
Step 2 of 3: transaldolase (EC 2.2.1.2). Genes: tal (SAMN04487954_101222, A0A1G8N4P4), SAMN04487954_105188 (A0A1G8UHF1)
  D-sedoheptulose 7-phosphate + D-glyceraldehyde 3-phosphate = D-erythrose 4-phosphate + beta-D-fructose 6-phosphate [RHEA:17053]

Sub-pathway: D-ribulose 5-phosphate from D-glucose 6-phosphate (oxidative stage)
Step 1 of 3: glucose-6-phosphate dehydrogenase (NADP(+)) (EC 1.1.1.49); glucose-6-phosphate dehydrogenase [NAD(P)(+)] (EC 1.1.1.363). Genes: zwf (SAMN04487954_105206, A0A1G8UJQ1)
  D-glucose 6-phosphate + NADP(+) = 6-phospho-D-glucono-1,5-lactone + NADPH + H(+) [RHEA:15841]
Step 2 of 3: 6-phosphogluconolactonase (EC 3.1.1.31). Genes: pgl (SAMN04487954_105205, A0A1G8UKG4)
  6-phospho-D-glucono-1,5-lactone + H2O = 6-phospho-D-gluconate + H(+) [RHEA:12556]
